MapMan bin: Cell cycle organisation > cell cycle control > regulation
Species: Oryza sativa Kitaake
Database: MapMan bin assignment (PLAZA 5.0)
Identifier: 13.1.2
Parent bin: Cell cycle organisation > cell cycle control
Child terms with annotated genes: Cell cycle organisation > cell cycle control > regulation > MuvB/DREAM regulatory complexes (16); Cell cycle organisation > cell cycle control > regulation > key regulator (RBR) (2); Cell cycle organisation > cell cycle control > regulation > transcription factor (DEL) (2); Cell cycle organisation > cell cycle control > regulation > regulatory kinase (WEE1) (1); Cell cycle organisation > cell cycle control > regulation > regulatory factor (FBL17) (2); Cell cycle organisation > cell cycle control > regulation > regulatory helicase (RTEL) (1)

Cell cycle organisation > cell cycle control > regulation > MuvB/DREAM regulatory complexes (16):
OsKitaake03g266800 OsKitaake10g112300 OsKitaake01g067400 OsKitaake04g122900 OsKitaake01g278800 OsKitaake08g131000 OsKitaake03g041900 OsKitaake01g333700 OsKitaake02g121700 OsKitaake02g197600 OsKitaake04g015100 OsKitaake09g188600 OsKitaake12g044400 OsKitaake04g005900 OsKitaake06g141600 OsKitaake08g133200

Cell cycle organisation > cell cycle control > regulation > key regulator (RBR) (2):
OsKitaake08g229400, OsKitaake11g153200

Cell cycle organisation > cell cycle control > regulation > transcription factor (DEL) (2):
- OsKitaake02g327800
- OsKitaake06g098700

Cell cycle organisation > cell cycle control > regulation > regulatory kinase (WEE1) (1):
OsKitaake02g028900

Cell cycle organisation > cell cycle control > regulation > regulatory factor (FBL17) (2):
OsKitaake03g264700 OsKitaake12g201600

Cell cycle organisation > cell cycle control > regulation > regulatory helicase (RTEL) (1):
OsKitaake01g227900
